A KEGG organism pathway
Organism: Corynebacterium terpenotabidum (Prokaryotes > Bacteria > Actinomycetota > Corynebacterium)
Projected from a reference pathway through KEGG orthologs, so not all of it need apply to this organism.

Reaction sequence 1
Step 1: UDP-glucose <=> UDP-alpha-D-galactose (R00291, EC 5.1.3.2). Catalysed by UDP-glucose 4-epimerase: A606_06330.
Step 2: UDP-alpha-D-galactose <=> UDP-alpha-D-galactofuranose (R00505, EC 5.4.99.9). Catalysed by UDP-galactopyranose mutase: A606_00960.

Further reactions
  D-Tagatose 6-phosphate <=> D-Tagatose 1,6-bisphosphate. D-Tagatose 6-phosphate + ATP <=> D-Tagatose 1,6-bisphosphate + ADP (R03236, EC 2.7.1.11). Catalysed by ATP-dependent phosphofructokinase / diphosphate-dependent phosphofructokinase: A606_07245.
  alpha-D-Glucose <=> alpha-D-Glucose 6-phosphate. ATP + alpha-D-Glucose <=> ADP + alpha-D-Glucose 6-phosphate (R01786, EC 2.7.1.2). Catalysed by glucokinase: A606_04555.
  Sucrose => D-Glucose + D-Fructose. Sucrose + H2O <=> D-Fructose + D-Glucose (R00801, EC 3.2.1.20, 3.2.1.26). Catalysed by alpha-glucosidase: A606_03005; beta-fructofuranosidase: A606_07575.
  Raffinose => Melibiose. Raffinose + H2O <=> Melibiose + D-Fructose (R02410, EC 3.2.1.26). Catalysed by beta-fructofuranosidase: A606_07575.
  Stachyose => D-Gal alpha 1->6D-Gal alpha 1->6D-Glucose. Stachyose + H2O <=> D-Gal alpha 1->6D-Gal alpha 1->6D-Glucose + D-Fructose (R03635, EC 3.2.1.26). Catalysed by beta-fructofuranosidase: A606_07575.
  D-Glucose 1-phosphate <=> UDP-glucose. UTP + D-Glucose 1-phosphate <=> Diphosphate + UDP-glucose (R00289, EC 2.7.7.9). Catalysed by UTP--glucose-1-phosphate uridylyltransferase: A606_08275.

This pathway is Galactose metabolism - Corynebacterium terpenotabidum.
KEGG pathway cter00052
Class: Metabolism > Carbohydrate metabolism

Modules complete in this genome
  UDP-Galf biosynthesis, UDP-Glc => UDP-Galf (M01004)
